EMBL GEMs Loktanella fryxellensis DSM 16213: Glycine and Serine Metabolism
Organism: Loktanella fryxellensis DSM 16213
10 reactions and 8 genes.
The model file names no subsystems; reactions are grouped by the subsystem or pathway that their identifiers have in BiGG, VMH, KEGG or MetaCyc, so a group may be only a fragment of its pathway.

1. Alanine glyoxylate aminotransferase  irreversible (AGTi), EC 2.6.1.44
   L-Alanine + Glyoxylate <=> Glycine + Pyruvate  (cytosol)
   Genes: WP_089904146.1

2. Glycine hydroxymethyltransferase, reversible (GHMT2r), EC 2.1.2.1
   L-Serine + 5,6,7,8-Tetrahydrofolate <=> Glycine + H2O + 5,10-Methylenetetrahydrofolate  (cytosol)
   Genes: WP_089897929.1

3. Glycine C-acetyltransferase (GLYAT), EC 2.3.1.37
   Acetyl-CoA + Glycine <=> L-2-Amino-3-oxobutanoate + CoA  (cytosol)

4. D-serine dehydrogenase (DSERDHr)
   NADP+ + D-Serine <=> 2-Aminomalonate semialdehyde + H+ + NADPH  (cytosol)
   Genes: WP_089905951.1

5. L-serine dehydrogenase (LSERDHr), EC 1.1.1.276
   NADP+ + L-Serine <=> 2-Aminomalonate semialdehyde + H+ + NADPH  (cytosol)
   Genes: WP_089905951.1

6. Glycerate kinase (GLYCK2), EC 2.7.1.31
   ATP + (R)-Glycerate => D-Glycerate 2-phosphate + ADP + H+  (cytosol)
   Genes: WP_089905676.1

7. Phosphoglycerate dehydrogenase (PGCD), EC 1.1.1.95
   3-Phospho-D-glycerate + NAD+ => 3-Phosphohydroxypyruvate + H+ + NADH  (cytosol)
   Genes: WP_089905489.1

8. Phosphoserine transaminase (PSERT), EC 2.6.1.52
   3-Phosphohydroxypyruvate + L-Glutamate => 2-Oxoglutarate + O-Phospho-L-serine  (cytosol)
   Genes: WP_089905491.1

9. Phosphoserine phosphatase (L-serine) (PSP_L), EC 3.1.3.3
   H2O + O-Phospho-L-serine => Phosphate + L-Serine  (cytosol)
   Genes: WP_089902262.1

10. L-serine deaminase (SERD_L), EC 4.3.1.19
   L-Serine => Ammonium + Pyruvate  (cytosol)
   Genes: WP_089900234.1

Genes: WP_089904146.1, WP_089905951.1, WP_089897929.1, WP_089905676.1, WP_089905489.1, WP_089905491.1, WP_089902262.1, WP_089900234.1